Phosphatidylethanolamine biosynthesis in Comamonas kerstersii

Class: Phospholipid metabolism. Proteins placed by automatic annotation (unreviewed entries).

Sub-pathway: phosphatidylethanolamine from CDP-diacylglycerol
Step 2 of 2: phosphatidylserine decarboxylase (EC 4.1.1.65). Genes: psd (AS359_10530, A0A0W7Z1T9)
  a 1,2-diacyl-sn-glycero-3-phospho-L-serine + H(+) = a 1,2-diacyl-sn-glycero-3-phosphoethanolamine + CO2 [RHEA:20828]
